Organism: Marinobacter daqiaonensis. Proteins placed by automatic annotation (unreviewed entries).

Sub-pathway: L-leucine from 3-methyl-2-oxobutanoate
Step 1 of 4: 2-isopropylmalate synthase (EC 2.3.3.13). Genes: leuA (SAMN05216203_0738, A0A1I6H1M5), leuA (SAMN05216203_2579, A0A1I6J2B5)
  3-methyl-2-oxobutanoate + acetyl-CoA + H2O = (2S)-2-isopropylmalate + CoA + H(+) [RHEA:21524]
Step 2 of 4: 3-isopropylmalate dehydratase (EC 4.2.1.33). Genes: leuD (SAMN05216203_0537, A0A1I6GWE7), leuC (SAMN05216203_0538, A0A1I6GWQ4)
  (2R,3S)-3-isopropylmalate = (2S)-2-isopropylmalate [RHEA:32287]
Step 3 of 4: 3-isopropylmalate dehydrogenase (EC 1.1.1.85). Genes: leuB (SAMN05216203_0536, A0A1I6GW92)
  (2R,3S)-3-isopropylmalate + NAD(+) = 4-methyl-2-oxopentanoate + CO2 + NADH [RHEA:32271]
Step 4 of 4: branched-chain-amino-acid transaminase (EC 2.6.1.42). Genes: ilvE (SAMN05216203_3475, A0A1I6K2A8)
  L-isoleucine + 2-oxoglutarate = (S)-3-methyl-2-oxopentanoate + L-glutamate [RHEA:24801]
  L-valine + 2-oxoglutarate = 3-methyl-2-oxobutanoate + L-glutamate [RHEA:24813]
  L-leucine + 2-oxoglutarate = 4-methyl-2-oxopentanoate + L-glutamate [RHEA:18321]

Pathway: L-leucine biosynthesis (amino-acid biosynthesis) in Marinobacter daqiaonensis.
